Terpenoid biosynthesis in Daucus carota

Class: Secondary metabolite biosynthesis. Proteins placed by automatic annotation (unreviewed entries).

Other members. Genes: A0A0G2UEA5, A0A0Y0UN46, UCGXT1 (A0A1B1R0V4)
